Organism: Actinomadura rubteroloni. Proteins placed by automatic annotation (unreviewed entries).

Sub-pathway: XMP from IMP
Step 1 of 1: IMP dehydrogenase (EC 1.1.1.205). Genes: guaB_1 (BTM25_39670, A0A2P4UJU8)
  IMP + NAD(+) + H2O = XMP + NADH + H(+) [RHEA:11708]

Pathway: XMP biosynthesis via de novo pathway (purine metabolism) in Actinomadura rubteroloni.
